Complex: Predicted complex A4GALT-MTFP1-SLC39A9-SYNGR3
Organism: Homo sapiens
Complex Portal accession: CPX-14682

Components:
1. SYNGR3 (Synaptogyrin-3, UniProt O43761)
2. A4GALT (Lactosylceramide 4-alpha-galactosyltransferase, UniProt Q9NPC4)
3. SLC39A9 (Zinc transporter ZIP9, UniProt Q9NUM3)
4. MTFP1 (Mitochondrial fission process protein 1, UniProt Q9UDX5)

hu.MAP: huMAP3_05210.1
Evidence: machine learning method evidence used in automatic assertion (ECO:0008004)